Lipoprotein biosynthesis (diacylglyceryl transfer) in Pelosinus fermentans B4

Class: Protein modification. Proteins placed by automatic annotation (unreviewed entries).

Member: phosphatidylglycerol--prolipoprotein diacylglyceryl transferase (EC 2.5.1.145). Genes: lgt (FB4_4462, I9L9X4)
  L-cysteinyl-[prolipoprotein] + a 1,2-diacyl-sn-glycero-3-phospho-(1'-sn-glycerol) = an S-1,2-diacyl-sn-glyceryl-L-cysteinyl-[prolipoprotein] + sn-glycerol 1-phosphate + H(+) [RHEA:56712]
